One subsystem of EMBL GEMs Methylocapsa palsarum NE2, a genome-scale metabolic model of Methylocapsa palsarum NE2: 10 reactions and 11 genes.
The model file names no subsystems; reactions are grouped by the subsystem or pathway that their identifiers have in BiGG, VMH, KEGG or MetaCyc, so a group may be only a fragment of its pathway.

1. Oxoglutarate dehydrogenase (dihydrolipoamide S-succinyltransferase), EC 2.3.1.61
   Coenzyme A + S Succinyldihydrolipoamide => Succinyl-CoA + Dihydrolipoamide  (cytosol)
   Genes: WP_091682374.1

2. Succinyl-CoA synthetase (ADP-forming), EC 6.2.1.5
   ATP + Coenzyme A + Succinate <=> ADP + Phosphate + Succinyl-CoA  (cytosol)
   Genes: WP_091682375.1 and WP_091682376.1

3. Fumarase, EC 4.2.1.2
   Fumarate + H2O <=> L-Malate  (cytosol)
   Genes: WP_091676893.1 or WP_091681968.1

4. Malate dehydrogenase, EC 1.1.1.37
   L-Malate + Nicotinamide adenine dinucleotide <=> H+ + Nicotinamide adenine dinucleotide - reduced + Oxaloacetate  (cytosol)
   Genes: WP_091682379.1 or WP_091685202.1

5. Citrate synthase, EC 2.3.3.3
   Acetyl-CoA + H2O + Oxaloacetate => Citrate + Coenzyme A + H+  (cytosol)
   Genes: WP_091679891.1

6. Aconitase, EC 4.2.1.3
   Citrate <=> Isocitrate  (cytosol)
   Genes: WP_091685067.1

7. Aconitase (half-reaction B, Isocitrate hydro-lyase), EC 4.2.1.3
   Cis-Aconitate + H2O <=> Isocitrate  (cytosol)
   Genes: WP_091685067.1

8. Isocitrate dehydrogenase (NADP), EC 1.1.1.42
   Isocitrate + Nicotinamide adenine dinucleotide phosphate <=> 2-Oxoglutarate + CO2 + Nicotinamide adenine dinucleotide phosphate - reduced  (cytosol)
   Genes: WP_091685646.1

9. Aconitase (half-reaction A, Citrate hydro-lyase), EC 4.2.1.3
   Citrate <=> Cis-Aconitate + H2O  (cytosol)
   Genes: WP_091685067.1

10. Citrate lyase, EC 4.1.3.6
   Citrate => Acetate + Oxaloacetate  (cytosol)
   Genes: WP_091680939.1

Subsystem: Citric Acid Cycle